One subsystem of Gut microbiome atlas model msp_0980, a genome-scale metabolic model of unclassified Prevotella (metagenomic species pangenome msp_0980): 6 reactions.
The model file names no subsystems; reactions are grouped by the subsystem or pathway that their identifiers have in BiGG, VMH, KEGG or MetaCyc, so a group may be only a fragment of its pathway.

reaction | equation | compartment | EC | gene rule | PMID
N-Formylanthranilate amidohydrolase | H2O + Formylanthranilate <-> Formate + H+ + Anthranilate | cytosol | 3.5.1.9 | - | -
N-Formyl-L-kynurenine amidohydrolase | H2O + N-Formylkynurenine <-> Formate + H+ + L-Kynurenine | cytosol | 3.5.1.9 | - | -
Aryl-formylamine amidohydrolase | H2O + 5-Hydroxy-N-formylkynurenine <-> Formate + H+ + 5-Hydroxykynurenine | cytosol | 3.5.1.9 | - | -
Indole-3-acetaldehyde:NAD+ oxidoreductase | H2O + NAD + Indoleacetaldehyde -> NADH + 2 H+ + Indoleacetate | cytosol | 1.2.1.3 | - | -
3-Indoleacetonitrile aminohydrolase | 2 H2O + 3-Indoleacetonitrile <-> NH3 + Indoleacetate | cytosol | 3.5.5.1 | - | -
5-Hydroxyindoleacetaldehyde:NAD+ oxidoreductase | H2O + NAD + 5-Hydroxyindoleacetaldehyde -> NADH + 2 H+ + 5-Hydroxyindoleacetate | cytosol | 1.2.1.3 | - | -

Subsystem: Tryptophan metabolism